Paracoccus marcusii LL1
=======================

Carbohydrate-active enzymes of this genome, by CAZy family (locus or protein name [GenBank protein]).
Taxonomy ID: 59779
Lineage: cellular organisms; Bacteria; Pseudomonadati; Pseudomonadota; Alphaproteobacteria; Rhodobacterales; Paracoccaceae; Paracoccus
Glycoside Hydrolases (GH) in 34 proteins; GlycosylTransferases (GT) in 63 proteins; Carbohydrate Esterases (CE) in 3 proteins; Carbohydrate-Binding Modules (CBM) in 7 proteins

GH1 (1): ACIPCF_11690 [XLM09013.1]
GH3 (1): ACIPCF_12575 [XLM09176.1]
GH13 (7): ACIPCF_17100 (TreY) [XLM11478.1]; ACIPCF_16345 [XLM11445.1]; ACIPCF_14735 [XLM11215.1]; ACIPCF_14710 [XLM09578.1]; ACIPCF_19170 [XLM11884.1]; ACIPCF_16340 (TreS) [XLM11300.1]; ACIPCF_15245 [XLM09682.1]
GH15 (1): ACIPCF_16235 [XLM11279.1]
GH16 (2): ACIPCF_19350 [XLM12005.1]; ACIPCF_13705 [XLM09385.1]
GH23 (6): ACIPCF_13940 [XLM09430.1]; ACIPCF_12990 [XLM09252.1]; ACIPCF_17685 [XLM11775.1]; ACIPCF_09725 [XLM08655.1]; ACIPCF_17710 [XLM11830.1]; ACIPCF_09720 [XLM08654.1]
GH25 (1): ACIPCF_04445 [XLM10538.1]
GH36 (1): ACIPCF_17285 [XLM11515.1]
GH73 (1): ACIPCF_07915 [XLM08316.1]
GH77 (1): ACIPCF_16330 (MalQ) [XLM11298.1]
GH103 (1): ACIPCF_14485 [XLM09536.1]
GH108 (1): ACIPCF_07245 [XLM11065.1]
GH186 (1): ACIPCF_11955 [XLM09061.1]
GH188 (1): ACIPCF_02085 [XLM10093.1]
GHnc (2): ACIPCF_09065 [XLM08530.1]; ACIPCF_01310 [XLM09951.1]
GT1 (2): ACIPCF_05530 [XLM10738.1]; ACIPCF_16415 [XLM11314.1]
GT2 (18): ACIPCF_15060 [XLM09646.1]; ACIPCF_19390 [XLM12012.1]; ACIPCF_19445 [XLM12002.1]; ACIPCF_16705 [XLM11588.1]; ACIPCF_16695 [XLM11586.1]; ACIPCF_01515 [XLM09985.1]; ACIPCF_19420 [XLM11997.1]; ACIPCF_19345 [XLM12004.1]; ACIPCF_10810 [XLM08858.1]; ACIPCF_16740 [XLM11595.1]; ACIPCF_19415 [XLM11996.1]; ACIPCF_00185 [XLM09738.1]; ACIPCF_14265 [XLM09494.1]; ACIPCF_11960 (MdoH) [XLM09062.1]; ACIPCF_00155 [XLM09732.1]; ACIPCF_04530 [XLM10555.1]; ACIPCF_19395 [XLM11992.1]; ACIPCF_16795 [XLM11606.1]
GT4 (14): ACIPCF_01475 [XLM09977.1]; ACIPCF_10660 (fragment) [XLM08830.1]; ACIPCF_06190 [XLM10863.1]; ACIPCF_00675 [XLM09833.1]; ACIPCF_00160 [XLM09733.1]; ACIPCF_16725 (EpsE) [XLM11592.1]; ACIPCF_16730 [XLM11593.1]; ACIPCF_05520 [XLM10736.1]; ACIPCF_16805 [XLM11608.1]; ACIPCF_16645 [XLM11577.1]; ACIPCF_01480 (GlF) [XLM09978.1]; ACIPCF_11755 [XLM09025.1]; ACIPCF_16790 [XLM11605.1]; ACIPCF_05525 [XLM10737.1]
GT4+GH1 (1): ACIPCF_01465 [XLM09975.1]
GT5 (1): ACIPCF_14720 (GlgA) [XLM09580.1]
GT8 (1): ACIPCF_04435 [XLM10536.1]
GT14 (2): ACIPCF_12725 [XLM09203.1]; ACIPCF_00885 [XLM09873.1]
GT19 (1): ACIPCF_08275 (LpxB) [XLM08385.1]
GT20 (1): ACIPCF_14795 [XLM09594.1]
GT25 (1): ACIPCF_15545 [XLM11367.1]
GT26 (1): ACIPCF_16655 [XLM11579.1]
GT28 (1): ACIPCF_10375 [XLM08776.1]
GT30 (2): ACIPCF_11935 [XLM09057.1]; ACIPCF_02470 [XLM10166.1]
GT35 (1): ACIPCF_14705 [XLM09577.1]
GT51 (3): ACIPCF_13590 [XLM09363.1]; ACIPCF_09415 [XLM08595.1]; ACIPCF_01630 (MtgA) [XLM10006.1]
GT107+GT107 (1): ACIPCF_11205 [XLM11187.1]
GT119 (2): ACIPCF_10380 (FtsW) [XLM08777.1]; ACIPCF_12440 (RodA) [XLM09150.1]
GTnc (10): ACIPCF_00880 [XLM09872.1]; ACIPCF_11195 [XLM08918.1]; ACIPCF_00120 [XLM09726.1]; ACIPCF_19410 [XLM11995.1]; ACIPCF_00875 [XLM09871.1]; ACIPCF_19400 [XLM11993.1]; ACIPCF_16660 [XLM11580.1]; ACIPCF_01575 [XLM09997.1]; ACIPCF_16800 [XLM11607.1]; ACIPCF_14130 [XLM09467.1]
CE4 (1): ACIPCF_06450 (PuuE) [XLM10912.1]
CE9 (1): ACIPCF_01585 (NagA) [XLM09999.1]
CE11 (1): ACIPCF_10330 (LpxC) [XLM08767.1]
CBM48+GH13 (5): ACIPCF_14730 (GlgB) [XLM09582.1]; ACIPCF_17095 (TreZ) [XLM11477.1]; ACIPCF_14715 (GlgX) [XLM09579.1]; ACIPCF_16335 (GlgB) [XLM11299.1]; ACIPCF_17110 (GlgX) [XLM11480.1]
CBM50 (2): ACIPCF_11910 [XLM09053.1]; ACIPCF_01960 (LysM) [XLM10069.1]